61622 (GEMsforTrophicLevels): Acyl-CoA hydrolysis
Organism: Rhinopithecus roxellana
64 reactions and 8 genes.

reaction | equation | compartment | EC | gene rule | PMID
HMR_0154 | H2O + propanoyl-CoA => CoA + H+ + propanoate | cytosol | 3.1.2.2 | BAAT or ACOT9 or ACOT7 or ACOT4 or ENSRROG00000036776 or ACOT6 or ENSRROG00000044029 | 11013297
HMR_0189 | H2O + lauroyl-CoA => CoA + H+ + lauric acid | cytosol | 3.1.2.2 | BAAT or ACOT7 or ACOT4 or ENSRROG00000036776 or ACOT6 or ENSRROG00000044029 | -
HMR_0193: Palmitoyl Coenzyme A Hydrolase | H2O + tridecanoyl-CoA => CoA + H+ + tridecylic acid | cytosol | 3.1.2.2 | BAAT or ACOT7 or ACOT4 or ENSRROG00000036776 or ACOT6 or ENSRROG00000044029 | -
HMR_0197 | H2O + myristoyl-CoA => CoA + H+ + myristic acid | cytosol | 3.1.2.2 | BAAT or ACOT7 or ACOT4 or ENSRROG00000036776 or ACOT6 or ENSRROG00000044029 | -
HMR_0201: Palmitoyl Coenzyme A Hydrolase | (9E)-tetradecenoyl-CoA + H2O => (9E)-tetradecenoic acid + CoA + H+ | cytosol | 3.1.2.2 | BAAT or ACOT7 or ACOT4 or ENSRROG00000036776 or ACOT6 or ENSRROG00000044029 | -
HMR_0206: Palmitoyl Coenzyme A Hydrolase | (7Z)-tetradecenoyl-CoA + H2O => (7Z)-tetradecenoic acid + CoA + H+ | cytosol | 3.1.2.2 | BAAT or ACOT7 or ACOT4 or ENSRROG00000036776 or ACOT6 or ENSRROG00000044029 | -
HMR_0210: Palmitoyl Coenzyme A Hydrolase | 5-tetradecenoyl-CoA + H2O => CoA + H+ + physeteric acid | cytosol | 3.1.2.2 | BAAT or ACOT7 or ACOT4 or ENSRROG00000036776 or ACOT6 or ENSRROG00000044029 | -
HMR_0214: Palmitoyl Coenzyme A Hydrolase | H2O + pentadecanoyl-CoA => CoA + H+ + pentadecylic acid | cytosol | 3.1.2.2 | BAAT or ACOT7 or ACOT4 or ENSRROG00000036776 or ACOT6 or ENSRROG00000044029 | -
HMR_0223 | H2O + palmitoyl-CoA => CoA + H+ + palmitate | cytosol | 3.1.2.2 | BAAT or ACOT7 or ACOT4 or ENSRROG00000036776 or ACOT6 or ENSRROG00000044029 | -
HMR_0230 | H2O + palmitoleoyl-CoA => CoA + H+ + palmitolate | cytosol | 3.1.2.2 | BAAT or ACOT7 or ACOT4 or ENSRROG00000036776 or ACOT6 or ENSRROG00000044029 | -
HMR_0234: Palmitoyl Coenzyme A Hydrolase | 7-hexadecenoyl-CoA + H2O => 7-palmitoleic acid + CoA + H+ | cytosol | 3.1.2.2 | BAAT or ACOT7 or ACOT4 or ENSRROG00000036776 or ACOT6 or ENSRROG00000044029 | -
HMR_0238: Palmitoyl Coenzyme A Hydrolase | H2O + heptadecanoyl-CoA => CoA + H+ + margaric acid | cytosol | 3.1.2.2 | BAAT or ACOT7 or ACOT4 or ENSRROG00000036776 or ACOT6 or ENSRROG00000044029 | -
HMR_0242: Palmitoyl Coenzyme A Hydrolase | (10Z)-heptadecenoyl-CoA + H2O => (10Z)-heptadecenoic acid + CoA + H+ | cytosol | 3.1.2.2 | BAAT or ACOT7 or ACOT4 or ENSRROG00000036776 or ACOT6 or ENSRROG00000044029 | -
HMR_0246: Palmitoyl Coenzyme A Hydrolase | 9-heptadecenoyl-CoA + H2O => 9-heptadecylenic acid + CoA + H+ | cytosol | 3.1.2.2 | BAAT or ACOT7 or ACOT4 or ENSRROG00000036776 or ACOT6 or ENSRROG00000044029 | -
HMR_0250 | H2O + stearoyl-CoA => CoA + H+ + stearate | cytosol | 3.1.2.2 | BAAT or ACOT7 or ACOT4 or ENSRROG00000036776 or ACOT6 or ENSRROG00000044029 | 10092594, 9153233, 16103133, 16940157, 10578051
HMR_0256: Palmitoyl Coenzyme A Hydrolase | (13Z)-octadecenoyl-CoA + H2O => (13Z)-octadecenoic acid + CoA + H+ | cytosol | 3.1.2.2 | BAAT or ACOT7 or ACOT4 or ENSRROG00000036776 or ACOT6 or ENSRROG00000044029 | -
HMR_0260: Palmitoyl Coenzyme A Hydrolase | cis-vaccenoyl-CoA + H2O => cis-vaccenic acid + CoA + H+ | cytosol | 3.1.2.2 | BAAT or ACOT7 or ACOT4 or ENSRROG00000036776 or ACOT6 or ENSRROG00000044029 | -
HMR_0264 | H2O + oleoyl-CoA => CoA + H+ + oleate | cytosol | 3.1.2.2 | BAAT or ACOT7 or ACOT4 or ENSRROG00000036776 or ACOT6 or ENSRROG00000044029 | -
HMR_0268: Palmitoyl Coenzyme A Hydrolase | (9E)-octadecenoyl-CoA + H2O => CoA + elaidate + H+ | cytosol | 3.1.2.2 | BAAT or ACOT7 or ACOT4 or ENSRROG00000036776 or ACOT6 or ENSRROG00000044029 | -
HMR_0272: Palmitoyl Coenzyme A Hydrolase | (7Z)-octadecenoyl-CoA + H2O => (7Z)-octadecenoic acid + CoA + H+ | cytosol | 3.1.2.2 | BAAT or ACOT7 or ACOT4 or ENSRROG00000036776 or ACOT6 or ENSRROG00000044029 | -
HMR_0276: Palmitoyl Coenzyme A Hydrolase | (6Z,9Z)-octadecadienoyl-CoA + H2O => (6Z,9Z)-octadecadienoic acid + CoA + H+ | cytosol | 3.1.2.2 | BAAT or ACOT7 or ACOT4 or ENSRROG00000036776 or ACOT6 or ENSRROG00000044029 | -
HMR_0280: Palmitoyl Coenzyme A Hydrolase | H2O + nonadecanoyl-CoA => CoA + H+ + nonadecylic acid | cytosol | 3.1.2.2 | BAAT or ACOT7 or ACOT4 or ENSRROG00000036776 or ACOT6 or ENSRROG00000044029 | -
HMR_0284 | eicosanoyl-CoA + H2O => CoA + eicosanoate + H+ | cytosol | 3.1.2.2 | BAAT or ACOT7 or ACOT4 or ENSRROG00000036776 or ACOT6 or ENSRROG00000044029 | 10092594, 9153233, 16103133, 16940157, 10578051
HMR_0290: Palmitoyl Coenzyme A Hydrolase | (13Z)-eicosenoyl-CoA + H2O => (13Z)-eicosenoic acid + CoA + H+ | cytosol | 3.1.2.2 | BAAT or ACOT7 or ACOT4 or ENSRROG00000036776 or ACOT6 or ENSRROG00000044029 | -
HMR_0294 | (11Z)-eicosenoyl-CoA + H2O => cis-gondoic acid + CoA + H+ | cytosol | 3.1.2.2 | BAAT or ACOT7 or ACOT4 or ENSRROG00000036776 or ACOT6 or ENSRROG00000044029 | -
HMR_0298: Palmitoyl Coenzyme A Hydrolase | 9-eicosenoyl-CoA + H2O => 9-eicosenoic acid + CoA + H+ | cytosol | 3.1.2.2 | BAAT or ACOT7 or ACOT4 or ENSRROG00000036776 or ACOT6 or ENSRROG00000044029 | -
HMR_0302: Palmitoyl Coenzyme A Hydrolase | (8Z,11Z)-eicosadienoyl-CoA + H2O => 8,11-eicosadienoic acid + CoA + H+ | cytosol | 3.1.2.2 | BAAT or ACOT7 or ACOT4 or ENSRROG00000036776 or ACOT6 or ENSRROG00000044029 | -
HMR_0306: Palmitoyl Coenzyme A Hydrolase | (5Z,8Z,11Z)-eicosatrienoyl-CoA + H2O => CoA + H+ + mead acid | cytosol | 3.1.2.2 | BAAT or ACOT7 or ACOT4 or ENSRROG00000036776 or ACOT6 or ENSRROG00000044029 | -
HMR_0310: Palmitoyl Coenzyme A Hydrolase | H2O + heneicosanoyl-CoA => CoA + H+ + henicosanoic acid | cytosol | 3.1.2.2 | BAAT or ACOT7 or ACOT4 or ENSRROG00000036776 or ACOT6 or ENSRROG00000044029 | -
HMR_0314 | docosanoyl-CoA + H2O => behenic acid + CoA + H+ | cytosol | 3.1.2.2 | BAAT or ACOT7 or ACOT4 or ENSRROG00000036776 or ACOT6 or ENSRROG00000044029 | 10092594, 9153233, 16103133, 16940157, 10578051
HMR_0320 | (13Z)-docosenoyl-CoA + H2O => cis-erucic acid + CoA + H+ | cytosol | 3.1.2.2 | BAAT or ACOT7 or ACOT4 or ENSRROG00000036776 or ACOT6 or ENSRROG00000044029 | -
HMR_0324: Palmitoyl Coenzyme A Hydrolase | (11Z)-docosenoyl-CoA + H2O => cis-cetoleic acid + CoA + H+ | cytosol | 3.1.2.2 | BAAT or ACOT7 or ACOT4 or ENSRROG00000036776 or ACOT6 or ENSRROG00000044029 | -
HMR_0328: Palmitoyl Coenzyme A Hydrolase | H2O + tricosanoyl-CoA => CoA + H+ + tricosanoic acid | cytosol | 3.1.2.2 | BAAT or ACOT7 or ACOT4 or ENSRROG00000036776 or ACOT6 or ENSRROG00000044029 | -
HMR_0332 | H2O + tetracosanoyl-CoA => CoA + H+ + lignocerate | cytosol | 3.1.2.2 | BAAT or ACOT7 or ACOT4 or ENSRROG00000036776 or ACOT6 or ENSRROG00000044029 | 10092594, 9153233, 16103133, 16940157, 10578051
HMR_0338 | (15Z)-tetracosenoyl-CoA + H2O => CoA + H+ + nervonic acid | cytosol | 3.1.2.2 | BAAT or ACOT7 or ACOT4 or ENSRROG00000036776 or ACOT6 or ENSRROG00000044029 | -
HMR_0342 | H2O + hexacosanoyl-CoA => cerotic acid + CoA + H+ | cytosol | 3.1.2.2 | BAAT or ACOT7 or ACOT4 or ENSRROG00000036776 or ACOT6 or ENSRROG00000044029 | -
HMR_0346: Palmitoyl Coenzyme A Hydrolase | H2O + hexacosenoyl-CoA => CoA + H+ + ximenic acid | cytosol | 3.1.2.2 | BAAT or ACOT7 or ACOT4 or ENSRROG00000036776 or ACOT6 or ENSRROG00000044029 | -
HMR_0350 | H2O + linolenoyl-CoA => CoA + H+ + linolenate | cytosol | 3.1.2.2 | BAAT or ACOT7 or ACOT4 or ENSRROG00000036776 or ACOT6 or ENSRROG00000044029 | -
HMR_0354: Palmitoyl Coenzyme A Hydrolase | (6Z,9Z,12Z,15Z)-octadecatetraenoyl-CoA + H2O => CoA + H+ + stearidonic acid | cytosol | 3.1.2.2 | BAAT or ACOT7 or ACOT4 or ENSRROG00000036776 or ACOT6 or ENSRROG00000044029 | -
HMR_0358: Palmitoyl Coenzyme A Hydrolase | (8Z,11Z,14Z,17Z)-eicosatetraenoyl-CoA + H2O => CoA + H+ + omega-3-arachidonic acid | cytosol | 3.1.2.2 | BAAT or ACOT7 or ACOT4 or ENSRROG00000036776 or ACOT6 or ENSRROG00000044029 | -
HMR_0362: Palmitoyl Coenzyme A Hydrolase | (5Z,8Z,11Z,14Z,17Z)-eicosapentaenoyl-CoA + H2O => CoA + EPA + H+ | cytosol | 3.1.2.2 | BAAT or ACOT7 or ACOT4 or ENSRROG00000036776 or ACOT6 or ENSRROG00000044029 | -
HMR_0366: Palmitoyl Coenzyme A Hydrolase | (7Z,10Z,13Z,16Z,19Z)-docosapentaenoyl-CoA + H2O => CoA + DPA + H+ | cytosol | 3.1.2.2 | BAAT or ACOT7 or ACOT4 or ENSRROG00000036776 or ACOT6 or ENSRROG00000044029 | -
HMR_0370: Palmitoyl Coenzyme A Hydrolase | (9Z,12Z,15Z,18Z,21Z)-tetracosapentaenoyl-CoA + H2O => (9Z,12Z,15Z,18Z,21Z)-TPA + CoA + H+ | cytosol | 3.1.2.2 | BAAT or ACOT7 or ACOT4 or ENSRROG00000036776 or ACOT6 or ENSRROG00000044029 | -
HMR_0374: Palmitoyl Coenzyme A Hydrolase | (6Z,9Z,12Z,15Z,18Z,21Z)-tetracosahexaenoyl-CoA + H2O => (6Z,9Z,12Z,15Z,18Z,21Z)-THA + CoA + H+ | cytosol | 3.1.2.2 | BAAT or ACOT7 or ACOT4 or ENSRROG00000036776 or ACOT6 or ENSRROG00000044029 | -
HMR_0378: Palmitoyl Coenzyme A Hydrolase | (4Z,7Z,10Z,13Z,16Z,19Z)-docosahexaenoyl-CoA + H2O => CoA + DHA + H+ | cytosol | 3.1.2.2 | BAAT or ACOT7 or ACOT4 or ENSRROG00000036776 or ACOT6 or ENSRROG00000044029 | -
HMR_0382: Palmitoyl Coenzyme A Hydrolase | (11Z,14Z,17Z)-eicosatrienoyl-CoA + H2O => (11Z,14Z,17Z)-eicosatrienoic acid + CoA + H+ | cytosol | 3.1.2.2 | BAAT or ACOT7 or ACOT4 or ENSRROG00000036776 or ACOT6 or ENSRROG00000044029 | -
HMR_0386: Palmitoyl Coenzyme A Hydrolase | 13,16,19-docosatrienoyl-CoA + H2O => 13,16,19-docosatrienoic acid + CoA + H+ | cytosol | 3.1.2.2 | BAAT or ACOT7 or ACOT4 or ENSRROG00000036776 or ACOT6 or ENSRROG00000044029 | -
HMR_0390: Palmitoyl Coenzyme A Hydrolase | 10,13,16,19-docosatetraenoyl-CoA + H2O => 10,13,16,19-docosatetraenoic acid + CoA + H+ | cytosol | 3.1.2.2 | BAAT or ACOT7 or ACOT4 or ENSRROG00000036776 or ACOT6 or ENSRROG00000044029 | -
HMR_0394: Palmitoyl Coenzyme A Hydrolase | 12,15,18,21-tetracosatetraenoyl-CoA + H2O => 12,15,18,21-tetracosatetraenoic acid + CoA + H+ | cytosol | 3.1.2.2 | BAAT or ACOT7 or ACOT4 or ENSRROG00000036776 or ACOT6 or ENSRROG00000044029 | -
HMR_0398 | H2O + linoleoyl-CoA => CoA + H+ + linoleate | cytosol | 3.1.2.2 | BAAT or ACOT7 or ACOT4 or ENSRROG00000036776 or ACOT6 or ENSRROG00000044029 | -
HMR_0402 | gamma-linolenoyl-CoA + H2O => CoA + gamma-linolenate + H+ | cytosol | 3.1.2.2 | BAAT or ACOT7 or ACOT4 or ENSRROG00000036776 or ACOT6 or ENSRROG00000044029 | -
HMR_0406: Palmitoyl Coenzyme A Hydrolase | dihomo-gamma-linolenoyl-CoA + H2O => CoA + dihomo-gamma-linolenate + H+ | cytosol | 3.1.2.2 | BAAT or ACOT7 or ACOT4 or ENSRROG00000036776 or ACOT6 or ENSRROG00000044029 | -
HMR_0410: Palmitoyl Coenzyme A Hydrolase | arachidonyl-CoA + H2O => arachidonate + CoA + H+ | cytosol | 3.1.2.2 | BAAT or ACOT7 or ACOT4 or ENSRROG00000036776 or ACOT6 or ENSRROG00000044029 | -
HMR_0414: Palmitoyl Coenzyme A Hydrolase | (7Z,10Z,13Z,16Z)-docosatetraenoyl-CoA + H2O => adrenic acid + CoA + H+ | cytosol | 3.1.2.2 | BAAT or ACOT7 or ACOT4 or ENSRROG00000036776 or ACOT6 or ENSRROG00000044029 | -
HMR_0418: Palmitoyl Coenzyme A Hydrolase | (9Z,12Z,15Z,18Z)-tetracosatetraenoyl-CoA + H2O => (9Z,12Z,15Z,18Z)-TTA + CoA + H+ | cytosol | 3.1.2.2 | BAAT or ACOT7 or ACOT4 or ENSRROG00000036776 or ACOT6 or ENSRROG00000044029 | -
HMR_0422: Palmitoyl Coenzyme A Hydrolase | (6Z,9Z,12Z,15Z,18Z)-tetracosapentaenoyl-CoA + H2O => (6Z,9Z,12Z,15Z,18Z)-TPA + CoA + H+ | cytosol | 3.1.2.2 | BAAT or ACOT7 or ACOT4 or ENSRROG00000036776 or ACOT6 or ENSRROG00000044029 | -
HMR_0426: Palmitoyl Coenzyme A Hydrolase | (4Z,7Z,10Z,13Z,16Z)-docosapentaenoyl-CoA + H2O => (4Z,7Z,10Z,13Z,16Z)-DPA + CoA + H+ | cytosol | 3.1.2.2 | BAAT or ACOT7 or ACOT4 or ENSRROG00000036776 or ACOT6 or ENSRROG00000044029 | -
HMR_0430: Palmitoyl Coenzyme A Hydrolase | (11Z,14Z)-eicosadienoyl-CoA + H2O => (11Z,14Z)-eicosadienoic acid + CoA + H+ | cytosol | 3.1.2.2 | BAAT or ACOT7 or ACOT4 or ENSRROG00000036776 or ACOT6 or ENSRROG00000044029 | -
HMR_0434: Palmitoyl Coenzyme A Hydrolase | (13Z,16Z)-docosadienoyl-CoA + H2O => (13Z,16Z)-docosadienoic acid + CoA + H+ | cytosol | 3.1.2.2 | BAAT or ACOT7 or ACOT4 or ENSRROG00000036776 or ACOT6 or ENSRROG00000044029 | -
HMR_0438: Palmitoyl Coenzyme A Hydrolase | 10,13,16-docosatrienoyl-CoA + H2O => 10,13,16-docosatriynoic acid + CoA + H+ | cytosol | 3.1.2.2 | BAAT or ACOT7 or ACOT4 or ENSRROG00000036776 or ACOT6 or ENSRROG00000044029 | -
HMR_3009 | H2O + propanoyl-CoA => CoA + H+ + propanoate | peroxisome | 3.1.2.2 | BAAT or ACOT7 or ACOT4 or ENSRROG00000036776 or ACOT6 or ENSRROG00000044029 | 11013297
HMR_3475: Choloyl Coenzyme A Hydrolase | acetyl-CoA + H2O => acetate + CoA + H+ | peroxisome | 3.1.2.27 | ACOT8 | 10092594, 16756494
HMR_3476 | formyl-CoA + H2O => CoA + formate + H+ | peroxisome | - | - | 9166898
HMR_3477 | formyl-CoA + H2O => CoA + formate + H+ | cytosol | - | - | 9166898

Genes: BAAT, ACOT9, ACOT7, ACOT4, ENSRROG00000036776, ACOT6, ENSRROG00000044029, ACOT8